# Carbapenem biosynthesis - Simiduia litorea
KEGG pathway slio00332
Organism: Simiduia litorea (Prokaryotes > Bacteria > other Gammaproteobacteria > Simiduia)
Genes are placed on KEGG's reference pathway by orthology. The organism may not use every step.
Only part of this genome's gene assignments is listed here.
Class: Metabolism > Biosynthesis of other secondary metabolites

Carbapenems are broad-spectrum beta-lactam antibiotics, which are often considered as the antibiotics of last resort. A naturally occurring carbapenem, thienamycin, was first discovered in Streptomyces cattleya. This diagram shows how a simple carbapenem, carbapenem-3-carboxylate, is synthesized from malonyl-CoA and pyrroline-5-carboxylate. For structurally complex carbapenems, such as thienamycin, olivanic acid, epi-thienamycin and carbapenems of the OA-6129 group, uncertainty remains about the mechanism and timing for the inversion of the C-5 carbapenam bridgehead, the desaturation of the C-2/C-3 bond and the attachment of the C-2 and C-6 side chains.

Reactions:
* L-Glutamate => L-Glutamyl 5-phosphate. ATP + L-Glutamate <=> ADP + L-Glutamyl 5-phosphate (R00239, EC 2.7.2.11). Catalysed by glutamate 5-kinase: proB (R50072_05590).
